One subsystem of 10089 (GEMsforTrophicLevels), a genome-scale metabolic model of Mus caroli: 29 reactions and 1 gene.

1. HMR_2227, EC 2.3.1.85
   [ACP] + propanoyl-CoA -> CoA + propanoyl-[ACP]  (cytosol)
   Genes: Fasn [MGP_CAROLIEiJ_G0017547]

2. HMR_2228, EC 2.3.1.85
   H+ + malonyl-[ACP] + propanoyl-[ACP] -> [ACP] + 3-oxopentanoyl-[ACP] + CO2  (cytosol)
   Genes: Fasn [MGP_CAROLIEiJ_G0017547]

3. HMR_2229, EC 2.3.1.85
   3-oxopentanoyl-[ACP] + H+ + NADPH -> 3-hydroxypentanoyl-[ACP] + NADP+  (cytosol)
   Genes: Fasn [MGP_CAROLIEiJ_G0017547]

4. HMR_2230, EC 2.3.1.85
   3-hydroxypentanoyl-[ACP] -> (2E)-pentenoyl-[ACP] + H2O  (cytosol)
   Genes: Fasn [MGP_CAROLIEiJ_G0017547]

5. HMR_2231, EC 2.3.1.85
   (2E)-pentenoyl-[ACP] + H+ + NADPH -> NADP+ + pentanoyl-[ACP]  (cytosol)
   Genes: Fasn [MGP_CAROLIEiJ_G0017547]

6. HMR_2232, EC 2.3.1.85
   H+ + malonyl-[ACP] + pentanoyl-[ACP] -> [ACP] + 3-oxoheptanoyl-[ACP] + CO2  (cytosol)
   Genes: Fasn [MGP_CAROLIEiJ_G0017547]

7. HMR_2233, EC 2.3.1.85
   3-oxoheptanoyl-[ACP] + H+ + NADPH -> 3-hydroxyheptanoyl-[ACP] + NADP+  (cytosol)
   Genes: Fasn [MGP_CAROLIEiJ_G0017547]

8. HMR_2234, EC 2.3.1.85
   3-hydroxyheptanoyl-[ACP] -> (2E)-heptenoyl-[ACP] + H2O  (cytosol)
   Genes: Fasn [MGP_CAROLIEiJ_G0017547]

9. HMR_2235, EC 2.3.1.85
   (2E)-heptenoyl-[ACP] + H+ + NADPH -> heptanoyl-[ACP] + NADP+  (cytosol)
   Genes: Fasn [MGP_CAROLIEiJ_G0017547]

10. HMR_2236, EC 2.3.1.85
   H+ + heptanoyl-[ACP] + malonyl-[ACP] -> [ACP] + 3-oxononanoyl-[ACP] + CO2  (cytosol)
   Genes: Fasn [MGP_CAROLIEiJ_G0017547]

11. HMR_2237, EC 2.3.1.85
   3-oxononanoyl-[ACP] + H+ + NADPH -> 3-hydroxynonanoyl-[ACP] + NADP+  (cytosol)
   Genes: Fasn [MGP_CAROLIEiJ_G0017547]

12. HMR_2238, EC 2.3.1.85
   3-hydroxynonanoyl-[ACP] -> (2E)-nonenoyl-[ACP] + H2O  (cytosol)
   Genes: Fasn [MGP_CAROLIEiJ_G0017547]

13. HMR_2239, EC 2.3.1.85
   (2E)-nonenoyl-[ACP] + H+ + NADPH -> NADP+ + nonanoyl-[ACP]  (cytosol)
   Genes: Fasn [MGP_CAROLIEiJ_G0017547]

14. HMR_2240, EC 2.3.1.85
   H+ + malonyl-[ACP] + nonanoyl-[ACP] -> [ACP] + 3-oxoundecanoyl-[ACP] + CO2  (cytosol)
   Genes: Fasn [MGP_CAROLIEiJ_G0017547]

15. HMR_2241, EC 2.3.1.85
   3-oxoundecanoyl-[ACP] + H+ + NADPH -> 3-hydroxyundecanoyl-[ACP] + NADP+  (cytosol)
   Genes: Fasn [MGP_CAROLIEiJ_G0017547]

16. HMR_2242, EC 2.3.1.85
   3-hydroxyundecanoyl-[ACP] -> (2E)-undecenoyl-[ACP] + H2O  (cytosol)
   Genes: Fasn [MGP_CAROLIEiJ_G0017547]

17. HMR_2243, EC 2.3.1.85
   (2E)-undecenoyl-[ACP] + H+ + NADPH -> NADP+ + undecanoyl-[ACP]  (cytosol)
   Genes: Fasn [MGP_CAROLIEiJ_G0017547]

18. HMR_2244, EC 2.3.1.85
   H+ + malonyl-[ACP] + undecanoyl-[ACP] -> [ACP] + 3-oxotridecanoyl-[ACP] + CO2  (cytosol)
   Genes: Fasn [MGP_CAROLIEiJ_G0017547]

19. HMR_2245, EC 2.3.1.85
   3-oxotridecanoyl-[ACP] + H+ + NADPH -> 3-hydroxytridecanoyl-[ACP] + NADP+  (cytosol)
   Genes: Fasn [MGP_CAROLIEiJ_G0017547]

20. HMR_2246, EC 2.3.1.85
   3-hydroxytridecanoyl-[ACP] -> (2E)-tridecenoyl-[ACP] + H2O  (cytosol)
   Genes: Fasn [MGP_CAROLIEiJ_G0017547]

21. HMR_2247, EC 2.3.1.85
   (2E)-tridecenoyl-[ACP] + H+ + NADPH -> NADP+ + tridecanoyl-[ACP]  (cytosol)
   Genes: Fasn [MGP_CAROLIEiJ_G0017547]

22. HMR_2249, EC 2.3.1.85
   H+ + malonyl-[ACP] + tridecanoyl-[ACP] -> [ACP] + 3-oxopentadecanoyl-[ACP] + CO2  (cytosol)
   Genes: Fasn [MGP_CAROLIEiJ_G0017547]

23. HMR_2250, EC 2.3.1.85
   3-oxopentadecanoyl-[ACP] + H+ + NADPH -> 3-hydroxypentadecanoyl-[ACP] + NADP+  (cytosol)
   Genes: Fasn [MGP_CAROLIEiJ_G0017547]

24. HMR_2251, EC 2.3.1.85
   3-hydroxypentadecanoyl-[ACP] -> (2E)-pentadecenoyl-[ACP] + H2O  (cytosol)
   Genes: Fasn [MGP_CAROLIEiJ_G0017547]

25. HMR_2252, EC 2.3.1.85
   (2E)-pentadecenoyl-[ACP] + H+ + NADPH -> NADP+ + pentadecanoyl-[ACP]  (cytosol)
   Genes: Fasn [MGP_CAROLIEiJ_G0017547]

26. HMR_2254, EC 2.3.1.85
   H+ + malonyl-[ACP] + pentadecanoyl-[ACP] -> [ACP] + 3-oxoheptadecanoyl-[ACP] + CO2  (cytosol)
   Genes: Fasn [MGP_CAROLIEiJ_G0017547]

27. HMR_2255, EC 2.3.1.85
   3-oxoheptadecanoyl-[ACP] + H+ + NADPH -> 3-hydroxyheptadecanoyl-[ACP] + NADP+  (cytosol)
   Genes: Fasn [MGP_CAROLIEiJ_G0017547]

28. HMR_2256, EC 2.3.1.85
   3-hydroxyheptadecanoyl-[ACP] -> (2E)-heptadecenoyl-[ACP] + H2O  (cytosol)
   Genes: Fasn [MGP_CAROLIEiJ_G0017547]

29. HMR_2257, EC 2.3.1.85
   (2E)-heptadecenoyl-[ACP] + H+ + NADPH -> heptadecanoyl-[ACP] + NADP+  (cytosol)
   Genes: Fasn [MGP_CAROLIEiJ_G0017547]

Subsystem: Fatty acid biosynthesis (odd-chain)